Organism: Mus musculus (translated from human by orthology)
Evidence: text mining, prediction, high-throughput screens or automatic expansion of pathway diagrams; not curated as such by hand

Text-mined or predicted regulation:
Phosphorylation at Ser61 by Sgk1 [REACH, RLIMS-P, Sparser; PMID 28358001, 32728395]; Mapk8 [KEA; PMID 17570479]

Target: Sp1
Identifier: O89090
Protein name: Transcription factor Sp1